Vitamin B12 metabolism in Lactobacillus lindneri DSM 20690 JCM 11027
Subsystem of AGORA2 Lactobacillus lindneri DSM 20690 JCM 11027, a genome-scale metabolic model of Lactobacillus lindneri DSM 20690 JCM 11027, version 2.01. It holds 6 reactions.
Reactions are grouped by the subsystem they have in other AGORA2 strains.

- ATP + Cobinamide + H+ <=> Adenosyl cobinamide + triphosphate(5-) in the cytoplasm. Cobinamide adenyltransferase (EC 2.5.1.17), no gene assigned.
- Adenosyl cobinamide + ATP => Adenosyl cobinamide phosphate + ADP + H+ in the cytoplasm. Adenosyl cobinamide kinase (EC 2.7.1.156), no gene assigned.
- Adenosyl cobinamide phosphate + GTP + H+ => Adenosine-GDP-cobinamide + Diphosphate in the cytoplasm. Adenosyl cobinamide phosphate guanyltransferase (EC 2.7.1.156), no gene assigned.
- Adenosine-GDP-cobinamide + N1-(alpha-D-ribosyl)-5,6-dimethylbenzimidazole => Adenosylcobalamin + GMP + H+ in the cytoplasm. Adenosylcobalamin 5-phosphate synthase (EC 3.1.3.73), no gene assigned.
- 2 S-Adenosyl-L-methionine + Coproporphyrinogen III => 2 CO2 + 2 5-Deoxyadenosine + 2 L-methionine + Protoporphyrinogen IX in the cytoplasm. Oxygen Independent coproporphyrinogen-III oxidase (EC 1.3.99.22), no gene assigned.
- N1-(5-Phospho-alpha-D-ribosyl)-5,6-dimethylbenzimidazole + H2O => phosphate + N1-(alpha-D-ribosyl)-5,6-dimethylbenzimidazole in the cytoplasm. alpha-ribazole 5-phosphate phosphatase (EC 3.1.3.-), no gene assigned.